MapMan bin: External stimuli response > light > red/far red light > phytochrome photoreceptor (PHY)
Species: Lolium perenne
Database: MapMan bin assignment (PLAZA 5.0)
Identifier: 26.1.1.1
Parent bin: External stimuli response > light > red/far red light

Genes assigned to this bin (5):
V3.Lp_chr4_0G21912, V3.Lp_chr4_0G26676, V3.Lp_chr4_0G26684, V3.Lp_chr4_0G5334, V3.Lp_chr4_0G6594
